Organism: Amycolatopsis vastitatis. Proteins placed by automatic annotation (unreviewed entries).

Member: dTDP-4-dehydrorhamnose 3,5-epimerase (EC 5.1.3.13). Genes: rfbC (CF165_16355, A0A229T9M4)
  dTDP-4-dehydro-6-deoxy-alpha-D-glucose = dTDP-4-dehydro-beta-L-rhamnose [RHEA:16969]
Other members. Genes: rfbD (CF165_46850, A0A229SLJ0), rfbD (CF165_18225, A0A229T669)

Pathway: dTDP-L-rhamnose biosynthesis (carbohydrate biosynthesis) in Amycolatopsis vastitatis.
